Organism: Sequoiadendron giganteum
Source: MapMan bin assignment (PLAZA 5.0)

Genes assigned to this bin (1):
- SEGI_22371

MapMan bin: Lipid metabolism > fatty acid biosynthesis > acetyl-CoA carboxylation > monomeric acetyl-CoA carboxylase
Identifier: 5.1.3.1
Parent bin: Lipid metabolism > fatty acid biosynthesis > acetyl-CoA carboxylation
